Guanine degradation in Bos indicus x Bos taurus

Class: Purine metabolism. Proteins placed by automatic annotation (unreviewed entries).

Sub-pathway: xanthine from guanine
Step 1 of 1: guanine deaminase (EC 3.5.4.3). Genes: GDA (A0A4W2FVT6)
  guanine + H2O + H(+) = xanthine + NH4(+) [RHEA:14665]
